KDO(2)-lipid A biosynthesis in Giesbergeria anulus

Class: Glycolipid biosynthesis. Proteins placed by automatic annotation (unreviewed entries).

Other members. Genes: acpP (SAMN02982919_01010, A0A1H9I3V2)
